Glycolysis/gluconeogenesis in Weissella confusa LBAE C39 2
Subsystem of AGORA2 Weissella confusa LBAE C39 2, a genome-scale metabolic model of Weissella confusa LBAE C39 2, version 2.01. It holds 27 reactions and 33 genes.

- H2O + Salicin 6-phosphate => 2-(Hydroxymethyl)phenol + D-Glucose 6-phosphate in the cytosol. 6-phospho-beta-glucosidase (EC 3.2.1.86), encoded by g.24438.CDS.35 or g.24438.CDS.1805 or g.24438.CDS.182 or g.24438.CDS.1266 or g.24438.CDS.1272 or g.24438.CDS.1934.
- D-Glucose 6-phosphate <=> beta-D-glucose 6-phosphate in the cytosol. alpha-D-Glucose 6-phosphate ketol-isomerase (EC 5.3.1.9), encoded by g.24438.CDS.109.
- beta-D-glucose 6-phosphate <=> D-Fructose 6-phosphate in the cytosol. beta-D-Glucose 6-phosphate ketol-isomerase (EC 5.3.1.9), encoded by g.24438.CDS.109.
- ATP + D-Fructose 6-phosphate => ADP + D-Fructose 1,6-bisphosphate + H+ in the cytosol. Phosphofructokinase (EC 2.7.1.11), no gene assigned.
- D-Fructose 1,6-bisphosphate <=> Dihydroxyacetone phosphate + Glyceraldehyde 3-phosphate in the cytosol. Fructose-Bisphosphate Aldolase (EC 4.1.2.13), encoded by 1127131.3.1034_5.peg.
- Dihydroxyacetone phosphate <=> Glyceraldehyde 3-phosphate in the cytosol. Triose-Phosphate Isomerase (EC 5.3.1.1), encoded by 1127131.3.661_45.peg or 1127131.3.970_45.peg.
- Glyceraldehyde 3-phosphate + NAD+ + phosphate <=> 3-Phospho-D-glyceroyl phosphate + H+ + NADH in the cytosol. Glyceraldehyde-3-Phosphate Dehydrogenase (EC 1.2.1.12, 1.2.1.59), encoded by 1127131.3.1769_11.peg.
- 3-Phospho-D-glyceroyl phosphate <=> 2,3-bisphosphonato-D-glycerate(5-) + H+ in the cytosol. Diphosphoglyceromutase (EC 5.4.2.4), encoded by g.24438.CDS.1691.
- 3-Phospho-D-glycerate + ATP <=> 3-Phospho-D-glyceroyl phosphate + ADP in the cytosol. Phosphoglycerate Kinase (EC 2.7.2.3), encoded by 1127131.3.1770_30.peg.
- D-Glucose 6-phosphate <=> D-Fructose 6-phosphate in the cytosol. Glucose-6-Phosphate Isomerase (EC 5.3.1.9), encoded by 1127131.3.692_27.peg.
- beta D-Glucose 1-phosphate <=> beta-D-glucose 6-phosphate in the cytosol. phosphoglucomutase (EC 5.4.2.2), encoded by g.24438.CDS.181 or g.24438.CDS.181.
- D-Glucose 1-phosphate <=> D-Glucose 6-phosphate in the cytosol. Phosphoglucomutase (EC 5.4.2.2, 5.4.2.5, 5.4.2.8), encoded by g.24438.CDS.181.
- H2O + Salicin 6-phosphate => 2-(Hydroxymethyl)phenol + beta-D-glucose 6-phosphate in the cytosol. Salicin 6 phosphate glucohydrolase (EC 3.2.1.86), encoded by (g.24438.CDS.1272 or g.24438.CDS.1934 or g.24438.CDS.1805 or g.24438.CDS.35 or g.24438.CDS.1266 or g.24438.CDS.182) or (g.24438.CDS.1934 or g.24438.CDS.1272 or g.24438.CDS.182 or g.24438.CDS.1266 or g.24438.CDS.1805 or g.24438.CDS.35).
- Arbutin 6-phosphate + H2O => D-Glucose 6-phosphate + Hydroquinone in the cytosol. Arbutin 6-phosphate glucohydrolase (EC 3.2.1.86), encoded by g.24438.CDS.1266 or g.24438.CDS.182 or g.24438.CDS.35 or g.24438.CDS.1805 or g.24438.CDS.1934 or g.24438.CDS.1272.
- Arbutin 6-phosphate + H2O => beta-D-glucose 6-phosphate + Hydroquinone in the cytosol. Arbutin 6-phosphate glucohydrolase (EC 3.2.1.86), encoded by (g.24438.CDS.1266 or g.24438.CDS.182 or g.24438.CDS.35 or g.24438.CDS.1805 or g.24438.CDS.1934 or g.24438.CDS.1272) or (g.24438.CDS.1805 or g.24438.CDS.35 or g.24438.CDS.1266 or g.24438.CDS.182 or g.24438.CDS.1272 or g.24438.CDS.1934).
- Ethanol + NAD+ <=> Acetaldehyde + H+ + NADH in the cytosol. alcohol dehydrogenase (ethanol) (EC 1.1.1.1, 1.1.1.71), encoded by (g.24438.CDS.1529 or g.24438.CDS.1945 or g.24438.CDS.958) or (g.24438.CDS.958 or g.24438.CDS.1945 or g.24438.CDS.1529).
- 6-Phospho-beta-D-glucosyl-(1,4)-D-glucose + H2O => D-Glucose 6-phosphate + D-glucose in the cytosol. 6-phospho-beta-glucosidase (EC 3.2.1.86), encoded by (g.24438.CDS.182 or g.24438.CDS.1266 or g.24438.CDS.1805 or g.24438.CDS.35 or g.24438.CDS.1934 or g.24438.CDS.1272) or (g.24438.CDS.1934 or g.24438.CDS.1272 or g.24438.CDS.1266 or g.24438.CDS.182 or g.24438.CDS.1805 or g.24438.CDS.35).
- beta D-glucose <=> D-glucose in the cytosol. aldose 1-epimerase (glucose), reversible (EC 5.1.3.3), encoded by g.24438.CDS.817.
- ATP + D-glucose => ADP + D-Glucose 6-phosphate + H+ in the cytosol. Hexokinase (D-Glucose:ATP) (EC 2.7.1.1, 2.7.1.2), encoded by 1127131.3.peg.1328.
- D-Glycerate 2-phosphate <=> H2O + Phosphoenolpyruvate in the cytosol. Enolase (EC 4.2.1.11), encoded by 1127131.3.658_3.peg.
- ADP + H+ + Phosphoenolpyruvate => ATP + Pyruvate in the cytosol. Pyruvate Kinase (EC 2.7.1.40), encoded by 1127131.3.764_36.peg.
- L-lactate + NAD+ <=> H+ + NADH + Pyruvate in the cytosol. L-Lactate Dehydrogenase (EC 1.1.1.27), encoded by (g.24438.CDS.1713 or g.24438.CDS.346) or (g.24438.CDS.1713 or g.24438.CDS.346).
- ATP + D-Fructose 1-phosphate => ADP + D-Fructose 1,6-bisphosphate + H+ in the cytosol. fructose-1-phosphate kinase (EC 2.7.1.56), encoded by 1127131.3.peg.567.
- ATP + D-Glucose 1-phosphate + H+ => ADP alpha-D-glucoside(2-) + Diphosphate in the cytosol. glucose-1-phosphate adenylyltransferase (EC 2.7.7.27), encoded by g.24438.CDS.1025 and g.24438.CDS.1606.
- ATP + beta D-glucose => ADP + beta-D-glucose 6-phosphate + H+ in the cytosol. ATPD-glucose 6-phosphotransferase (EC 2.7.1.1), encoded by g.24438.CDS.1602.
- ATP + D-Tagatose 6-phosphate => ADP + H+ + D-Tagatose 1,6-biphosphate in the cytosol. Phosphofructokinase (EC 2.7.1.11), encoded by (g.24438.CDS.457 and g.24438.CDS.457) or (g.24438.CDS.1495 or g.24438.CDS.989) or g.24438.CDS.167.
- D-Glycerate 2-phosphate <=> 3-Phospho-D-glycerate in the cytosol. Phosphoglycerate Mutase (EC 5.4.2.1, 5.4.2.11, 5.4.2.12), encoded by 1127131.3.435_33.peg.